Biotin metabolism - Massilia oculi
KEGG pathway mtim00780
Organism: Massilia oculi (Prokaryotes > Bacteria > Betaproteobacteria > Massilia)
Projected from a reference pathway through KEGG orthologs, so not all of it need apply to this organism.
Class: Metabolism > Metabolism of cofactors and vitamins

Biotin (vitamin H or vitamin B7) is the essential cofactor of biotin-dependent carboxylases, such as pyruvate carboxylase and acetyl-CoA carboxylase. Mammals cannot synthesize biotin, while in bacteria, fungi, and plants it is synthesized from pimelate thioester through different pathways. In E. coli and many organisms, pimelate thioester is derived from malonyl-ACP. The pathway starts with the methylation to malonyl-ACP methyl ester, followed by the fatty acid chain elongation cycle to form pimeloyl-ACP methyl ester, which is then demethylated to form pimeloyl-ACP. Pimeloyl-ACP is converted to biotin through the final four steps in the biotin bicyclic ring assembly, which are conserved among biotin-producing organisms. In B. subtilis, biotin is derived from pimeloyl-ACP formed by oxidative cleavage of long-chain acyl-ACPs. Some bacteria synthesize biotin from pimeloyl-CoA derived from pimelate. Biotin is covalently attached to biotin-dependent carboxylase by biotin protein ligase, also known as holocarboxylase synthase in mammals, to form an active holocarboxylase. After degradation of the biotinylated carboxylase into biocytin, it is further degraded by biotinidase to release free biotin, which is recycled in holocarboxylase synthesis. Biotin is catabolized by beta-oxidation of the valeric acid side chain or oxidation of sulfur in the heterocyclic ring.

## Biotin biosynthesis, pimeloyl-ACP/CoA => biotin (module M00123, complete in this genome)
Step 1: Pimeloyl-[acyl-carrier protein] => 8-Amino-7-oxononanoate. Pimeloyl-[acyl-carrier protein] + L-Alanine <=> 8-Amino-7-oxononanoate + Acyl-carrier protein + CO2 (R10124, EC 2.3.1.47). Catalysed by 8-amino-7-oxononanoate synthase: bioF (DIR46_14085).
Step 2: New starting compound: Pimeloyl-CoA => 8-Amino-7-oxononanoate. Pimeloyl-CoA + L-Alanine <=> 8-Amino-7-oxononanoate + CoA + CO2 (R03210, EC 2.3.1.47). Catalysed by 8-amino-7-oxononanoate synthase: bioF.
Step 3: 8-Amino-7-oxononanoate => 7,8-Diaminononanoate. S-Adenosyl-L-methionine + 8-Amino-7-oxononanoate <=> S-Adenosyl-4-methylthio-2-oxobutanoate + 7,8-Diaminononanoate (R03231, EC 2.6.1.62). Catalysed by adenosylmethionine---8-amino-7-oxononanoate aminotransferase: DIR46_14090.
Step 4: 7,8-Diaminononanoate => Dethiobiotin. ATP + 7,8-Diaminononanoate + CO2 <=> ADP + Orthophosphate + Dethiobiotin (R03182, EC 6.3.3.3). Catalysed by dethiobiotin synthetase: bioD (DIR46_14080).
Step 5: Dethiobiotin => Biotin. Dethiobiotin + Sulfur donor + 2 S-Adenosyl-L-methionine + 2 e- + 2 H+ <=> Biotin + 2 L-Methionine + 2 5'-Deoxyadenosine (R01078, EC 2.8.1.6). Catalysed by biotin synthase: bioB (DIR46_14075).

## Pimeloyl-ACP biosynthesis, BioC-BioH pathway, malonyl-ACP => pimeloyl-ACP (module M00572, partly present)
Step 1: Malonyl-[acyl-carrier protein] => Malonyl-[acp] methyl ester. S-Adenosyl-L-methionine + Malonyl-[acyl-carrier protein] <=> S-Adenosyl-L-homocysteine + Malonyl-[acp] methyl ester (R09543, EC 2.1.1.197). Catalysed by malonyl-CoA O-methyltransferase: DIR46_09260.
Step 2: Malonyl-[acp] methyl ester => 3-Ketoglutaryl-[acp] methyl ester. Malonyl-[acp] methyl ester + Malonyl-[acyl-carrier protein] <=> 3-Ketoglutaryl-[acp] methyl ester + CO2 + Acyl-carrier protein (R10115, EC 2.3.1.179). Catalysed by 3-oxoacyl-[acyl-carrier-protein] synthase II: fabF (DIR46_22625).
Step 3: 3-Ketoglutaryl-[acp] methyl ester => 3-Hydroxyglutaryl-[acp] methyl ester. 3-Ketoglutaryl-[acp] methyl ester + NADPH + H+ <=> 3-Hydroxyglutaryl-[acp] methyl ester + NADP+ (R10116, EC 1.1.1.100). Catalysed by 3-oxoacyl-[acyl-carrier protein] reductase: DIR46_01070, fabG (DIR46_22615), DIR46_14850, DIR46_09125.
Step 4: 3-Hydroxyglutaryl-[acp] methyl ester => Enoylglutaryl-[acp] methyl ester. 3-Hydroxyglutaryl-[acp] methyl ester <=> Enoylglutaryl-[acp] methyl ester + H2O (R10117, EC 4.2.1.59). Catalysed by 3-hydroxyacyl-[acyl-carrier-protein] dehydratase: fabZ (DIR46_24455).
Step 5: Enoylglutaryl-[acp] methyl ester => Glutaryl-[acp] methyl ester. Enoylglutaryl-[acp] methyl ester + NADPH + H+ <=> Glutaryl-[acp] methyl ester + NADP+ (R10118, EC 1.3.1.10). Catalysed by enoyl-[acyl-carrier protein] reductase I: DIR46_22195, DIR46_04145.
Step 6: Glutaryl-[acp] methyl ester => 3-Ketopimeloyl-[acp] methyl ester. Glutaryl-[acp] methyl ester + Malonyl-[acyl-carrier protein] <=> 3-Ketopimeloyl-[acp] methyl ester + CO2 + Acyl-carrier protein (R10119, EC 2.3.1.179). Catalysed by 3-oxoacyl-[acyl-carrier-protein] synthase II: fabF.
Step 7: 3-Ketopimeloyl-[acp] methyl ester => 3-Hydroxypimeloyl-[acp] methyl ester. 3-Ketopimeloyl-[acp] methyl ester + NADPH + H+ <=> 3-Hydroxypimeloyl-[acp] methyl ester + NADP+ (R10120, EC 1.1.1.100). Catalysed by 3-oxoacyl-[acyl-carrier protein] reductase: DIR46_01070, fabG, DIR46_14850, DIR46_09125.
Step 8: 3-Hydroxypimeloyl-[acp] methyl ester => Enoylpimeloyl-[acp] methyl ester. 3-Hydroxypimeloyl-[acp] methyl ester <=> Enoylpimeloyl-[acp] methyl ester + H2O (R10121, EC 4.2.1.59). Catalysed by 3-hydroxyacyl-[acyl-carrier-protein] dehydratase: fabZ.
Step 9: Enoylpimeloyl-[acp] methyl ester => Pimeloyl-[acyl-carrier protein] methyl ester. Enoylpimeloyl-[acp] methyl ester + NADPH + H+ <=> Pimeloyl-[acyl-carrier protein] methyl ester + NADP+ (R10122, EC 1.3.1.10). Catalysed by enoyl-[acyl-carrier protein] reductase I: DIR46_22195, DIR46_04145.
Step 10: Pimeloyl-[acyl-carrier protein] methyl ester => Pimeloyl-[acyl-carrier protein]. Reaction R09725. No gene is listed for this step.

## Further reactions
- 8-Amino-7-(carboxyamino)nonanoate => Dethiobiotin. 8-Amino-7-(carboxyamino)nonanoate + ATP <=> Dethiobiotin + ADP + Orthophosphate (R12934, EC 6.3.3.3). Catalysed by dethiobiotin synthetase: bioD.
- Biotin => Biotinyl-5'-AMP. ATP + Biotin <=> Diphosphate + Biotinyl-5'-AMP (R01074, EC 6.3.4.15). Catalysed by BirA family transcriptional regulator, biotin operon repressor / biotin---[acetyl-CoA-carboxylase] ligase: DIR46_09970.
- Biotinyl-5'-AMP => Holo-[carboxylase]. Biotinyl-5'-AMP + Apo-[carboxylase] <=> AMP + Holo-[carboxylase] (R05145, EC 6.3.4.15). Catalysed by BirA family transcriptional regulator, biotin operon repressor / biotin---[acetyl-CoA-carboxylase] ligase: DIR46_09970.

## Modules complete in this genome
- Biotin biosynthesis, pimeloyl-ACP/CoA => biotin (M00123)
